A KEGG organism pathway
Organism: Clostridium gasigenes (Prokaryotes > Bacteria > Clostridia > Clostridium)
Derived from the reference map by orthology, which does not show that the pathway is active here.

Genes:
* secD (J1C67_13850): protein translocase subunit SecD [K03072]
* secF (J1C67_13855): protein translocase subunit SecF [K03074]
* secE (J1C67_04895): preprotein translocase subunit SecE [K03073]
* secG (J1C67_10675): preprotein translocase subunit SecG [K03075]
* secY (J1C67_04725): preprotein translocase subunit SecY [K03076]
* yajC (J1C67_13840): preprotein translocase subunit YajC [K03210]
* J1C67_17890: preprotein translocase subunit YajC [K03210]
* yidC (J1C67_06125): membrane protein insertase YidC [K03217]
* secA (J1C67_03390): preprotein translocase subunit SecA [K03070; EC 7.4.2.8]
* ftsY (J1C67_17250): signal recognition particle-docking protein FtsY [K03110]
* ffh (J1C67_17240): signal recognition particle protein [K03106; EC 3.6.5.4]
* J1C67_18005: hypothetical protein

This pathway is Bacterial secretion system - Clostridium gasigenes.
KEGG pathway cgas03070
Class: Environmental Information Processing > Membrane transport
